A KEGG organism pathway
Organism: Ornithinimicrobium sp. INDO-MA30-4 (Prokaryotes > Bacteria > Actinomycetota > Ornithinimicrobium)
Derived from the reference map by orthology, which does not show that the pathway is active here.
Only part of this genome's gene assignments is listed here.

## Genes
  L0A91_03775: COX15/CtaA family protein [K02259; EC 1.17.99.9]
  L0A91_01605: hypothetical protein [K02651]
  L0A91_06765: HAMP domain-containing histidine kinase [K07654; EC 2.7.13.3]

The pathway described above: Two-component system - Ornithinimicrobium sp. INDO-MA30-4
KEGG pathway ord02020
Class: Environmental Information Processing > Signal transduction

Two-component signal transduction systems enable bacteria to sense, respond, and adapt to changes in their environment or in their intracellular state. Each two-component system consists of a sensor protein-histidine kinase (HK) and a response regulator (RR). In the prototypical two-component pathway, the sensor HK phosphorylates its own conserved His residue in response to a signal(s) in the environment. Subsequently, the phosphoryl group of HK is transferred onto a specific Asp residue on the RR. The activated RR can then effect changes in cellular physiology, often by regulating gene expression. Two-component pathways thus often enable cells to sense and respond to stimuli by inducing changes in transcription.
